Hydrogen sulfide biosynthesis in Hydrococcus rivularis NIES-593

Class: Sulfur metabolism. Proteins placed by automatic annotation (unreviewed entries).

Sub-pathway: sulfite from sulfate
Step 1 of 3: sulfate adenylyltransferase (EC 2.7.7.4). Genes: sat (NIES593_04435, A0A1U7HPW1)
  sulfate + ATP + H(+) = adenosine 5'-phosphosulfate + diphosphate [RHEA:18133]
Step 2 of 3: adenylyl-sulfate kinase (EC 2.7.1.25). Genes: cysC (NIES593_01565, A0A1U7HT40)
  adenosine 5'-phosphosulfate + ATP = 3'-phosphoadenylyl sulfate + ADP + H(+) [RHEA:24152]
Step 3 of 3: phosphoadenylyl-sulfate reductase (thioredoxin) (EC 1.8.4.8). Genes: cysH (NIES593_15655, A0A1U7HCY4)
  [thioredoxin]-disulfide + sulfite + adenosine 3',5'-bisphosphate + 2 H(+) = [thioredoxin]-dithiol + 3'-phosphoadenylyl sulfate [RHEA:11724]
